A KEGG organism pathway
Organism: Falco peregrinus (peregrine falcon) (Eukaryotes > Animals > Birds > Falconiformes)
The steps and any description are KEGG's general ones. This genome's genes are matched to them by orthology.

Reactions
* Phenylpyruvate <=> L-Phenylalanine. L-Phenylalanine + 2-Oxoglutarate <=> Phenylpyruvate + L-Glutamate (R00694, EC 2.6.1.1, 2.6.1.5). Catalysed by tyrosine aminotransferase: TAT (101910928); aspartate aminotransferase, cytoplasmic: GOT1 (101916769); aspartate aminotransferase, mitochondrial: GOT2 (101921431).
* 3-(4-Hydroxyphenyl)pyruvate <=> L-Tyrosine. L-Tyrosine + 2-Oxoglutarate <=> 3-(4-Hydroxyphenyl)pyruvate + L-Glutamate (R00734, EC 2.6.1.1, 2.6.1.5). Catalysed by tyrosine aminotransferase: TAT; aspartate aminotransferase, cytoplasmic: GOT1; aspartate aminotransferase, mitochondrial: GOT2.
* L-Phenylalanine => Phenylpyruvate. L-Phenylalanine + H2O + Oxygen <=> Phenylpyruvate + Ammonia + Hydrogen peroxide (R00689, EC 1.4.3.2). Catalysed by L-amino-acid oxidase: IL4I1 (106112282).
* L-Phenylalanine => L-Tyrosine. Tetrahydrobiopterin + L-Phenylalanine + Oxygen <=> Dihydrobiopterin + L-Tyrosine + H2O (R01795, EC 1.14.16.1). Catalysed by phenylalanine-4-hydroxylase: PAH (101922827).
* L-Tyrosine => 3-(4-Hydroxyphenyl)pyruvate. L-Tyrosine + H2O + Oxygen <=> 3-(4-Hydroxyphenyl)pyruvate + Ammonia + Hydrogen peroxide (R00729, EC 1.4.3.2). Catalysed by L-amino-acid oxidase: IL4I1.

This pathway is Phenylalanine, tyrosine and tryptophan biosynthesis - Falco peregrinus (peregrine falcon).
KEGG pathway fpg00400
Class: Metabolism > Amino acid metabolism
